One subsystem of AGORA2 Intestinimonas butyriciproducens SRB 521 5 I, a genome-scale metabolic model of Intestinimonas butyriciproducens SRB 521 5 I, version 2.01: 4 reactions and 3 genes.
Reactions are grouped by the subsystem they have in other AGORA2 strains.

- D-Fructose 1-phosphate <=> Dihydroxyacetone phosphate + D-Glyceraldehyde in the cytoplasm. D-Fructose 1-Phosphate D-Glyceraldehyde-3-Phosphate-Lyase (EC 4.1.2.13), encoded by Intestinimonas_butyriciproducens_SRB_521_5_I__.RAST.CDS.1471.
- ATP + D-Fructose => ADP + D-Fructose 6-phosphate + H+ in the cytoplasm. Hexokinase (D-Fructose:ATP) (EC 2.7.1.1, 2.7.1.4), encoded by Intestinimonas_butyriciproducens_SRB_521_5_I__.RAST.CDS.874.
- GTP + H+ + D-Mannose 1-phosphate => GDP-alpha-D-mannose(2-) + Diphosphate in the cytoplasm. mannose-1-phosphate guanylyltransferase (EC 2.7.7.13), encoded by Intestinimonas_butyriciproducens_SRB_521_5_I__.RAST.CDS.2885.
- D-Mannose 1-phosphate <=> D-Mannose 6-phosphate in the cytoplasm. Phosphomannomutase (EC 5.4.2.8), encoded by Intestinimonas_butyriciproducens_SRB_521_5_I__.RAST.CDS.2885.

Subsystem: Fructose and mannose metabolism